Organism: Sulfoacidibacillus thermotolerans. Proteins placed by automatic annotation (unreviewed entries).

Member: coproporphyrinogen III oxidase (coproporphyrin-forming) (EC 1.3.3.15). Genes: BM613_11250 (A0A2U3D6I2), BM613_08340 (A0A2U3D866)
  coproporphyrinogen III + 3 O2 = coproporphyrin III + 3 H2O2 [RHEA:43436]
Member: coproporphyrin ferrochelatase (EC 4.99.1.9). Genes: cpfC (BM613_03225, A0A2U3DB79)
  Fe-coproporphyrin III + 2 H(+) = coproporphyrin III + Fe(2+) [RHEA:49572]

Pathway: protoheme biosynthesis (porphyrin-containing compound metabolism) in Sulfoacidibacillus thermotolerans.
